Ligand: APLP1
Organism: Sus scrofa

Receptors in cell-cell communication lists:
- CNTN3: listed by ConnectomeDB2025; inferred from the human pair; PMID 34958801
- CNTN4: listed by ConnectomeDB2025; inferred from the human pair; PMID 34958801
- CNTN5: listed by ConnectomeDB2025; inferred from the human pair; PMID 34958801